# Lipid metabolism > lipid degradation > triacylglycerol lipase activities > diacyl-/triacylglycerol lipase activities > lipase (ATGL)

Organism: Aegilops tauschii
Source: MapMan bin assignment (PLAZA 5.0)

Genes assigned to this bin (1):
- AET2Gv20843600

Identifier: 5.7.1.2.4
Parent bin: Lipid metabolism > lipid degradation > triacylglycerol lipase activities > diacyl-/triacylglycerol lipase activities
